Protein biosynthesis > ribosome biogenesis > small ribosomal subunit (SSU) > SSU proteome > component RPS11
Daucus carota, MapMan bin assignment (PLAZA 5.0)

Identifier: 17.1.3.1.12
Parent bin: Protein biosynthesis > ribosome biogenesis > small ribosomal subunit (SSU) > SSU proteome

Genes assigned to this bin (2):
- DCAR_003011
- DCAR_006202
